RNA biosynthesis > transcriptional regulation > B3  transcription factor superfamily > transcription factor (RAV/NGATHA)
Secale cereale, MapMan bin assignment (PLAZA 5.0)

Identifier: 15.5.5.3
Parent bin: RNA biosynthesis > transcriptional regulation > B3  transcription factor superfamily

Genes assigned to this bin (27):
- GWHGASIY002484
- GWHGASIY004829
- GWHGASIY004836
- GWHGASIY004837
- GWHGASIY004839
- GWHGASIY010134
- GWHGASIY010771
- GWHGASIY013065
- GWHGASIY013066
- GWHGASIY013067
- GWHGASIY013092
- GWHGASIY015662
- GWHGASIY019249
- GWHGASIY022105
- GWHGASIY022891
- GWHGASIY025302
- GWHGASIY029783
- GWHGASIY029784
- GWHGASIY030027
- GWHGASIY030031
- GWHGASIY031122
- GWHGASIY031123
- GWHGASIY031124
- GWHGASIY032740
- GWHGASIY037169
- GWHGASIY040891
- GWHGASIY040892
